Organism: Candidatus Sulfurimonas baltica. Proteins placed by automatic annotation (unreviewed entries).

Sub-pathway: acetyl-CoA from acetate
Step 1 of 2: acetate kinase (EC 2.7.2.1). Genes: ackA (HUE88_02690, A0A7S7LW95)
  acetate + ATP = acetyl phosphate + ADP [RHEA:11352]
Step 2 of 2: phosphate acetyltransferase (EC 2.3.1.8). Genes: pta (HUE88_02685, A0A7S7LWG6)
  acetyl-CoA + phosphate = acetyl phosphate + CoA [RHEA:19521]

Pathway: acetyl-CoA biosynthesis (metabolic intermediate biosynthesis) in Candidatus Sulfurimonas baltica.
